Dual specificity mitogen-activated protein kinase kinase 6 (MAP2K6, UniProt Q5E9X2)

Organism: Bos taurus
EC: 2.7.12.2
Copies in the complex: 2

Function:
Dual specificity protein kinase which acts as an essential component of the MAP kinase signal transduction pathway. With MAP3K3/MKK3, catalyzes the concomitant phosphorylation of a threonine and a tyrosine residue in the MAP kinases p38 MAPK11, MAPK12, MAPK13 and MAPK14 and plays an important role in the regulation of cellular responses to cytokines and all kinds of stresses. Especially, MAP2K3/MKK3 and MAP2K6/MKK6 are both essential for the activation of MAPK11 and MAPK13 induced by environmental stress, whereas MAP2K6/MKK6 is the major MAPK11 activator in response to TNF. MAP2K6/MKK6 also phosphorylates and activates PAK6. The p38 MAP kinase signal transduction pathway leads to direct activation of transcription factors. Nuclear targets of p38 MAP kinase include the transcription factors ATF2 and ELK1. Within the p38 MAPK signal transduction pathway, MAP3K6/MKK6 mediates phosphorylation of STAT4 through MAPK14 activation, and is therefore required for STAT4 activation and STAT4-regulated gene expression in response to IL-12 stimulation. The pathway is also crucial for IL-6-induced SOCS3 expression and down-regulation of IL-6-mediated gene induction; and for IFNG-dependent gene transcription. Has a role in osteoclast differentiation through NF-kappa-B transactivation by TNFSF11, and in endochondral ossification and since SOX9 is another likely downstream target of the p38 MAPK pathway. MAP2K6/MKK6 mediates apoptotic cell death in thymocytes. Acts also as a regulator for melanocytes dendricity, through the modulation of Rho family GTPases (By similarity).

Reactions catalysed:
Mitogen-activated protein kinase 11 => Mitogen-activated protein kinase 11 + Phosphate

Reactions it takes part in:
Dual specificity mitogen-activated protein kinase kinase 6 => Dual specificity mitogen-activated protein kinase kinase 6 + Phosphate; catalysed by Serine/threonine-protein kinase PAK 1, Cell division control protein 42 homolog with GTP
Ras-related C3 botulinum toxin substrate 1 => Dual specificity mitogen-activated protein kinase kinase 4 + Dual specificity mitogen-activated protein kinase kinase 7 + Dual specificity mitogen-activated protein kinase kinase 3 + Dual specificity mitogen-activated protein kinase kinase 6
Dual specificity mitogen-activated protein kinase kinase 3 + Dual specificity mitogen-activated protein kinase kinase 6 => Mitogen-activated protein kinase 14